Organism: Sorghum bicolor
Source: MapMan bin assignment (PLAZA 5.0)

Genes assigned to this bin (2):
- LOC8058252 (ketol-acid reductoisomerase, chloroplastic)
- LOC8083782 (ketol-acid reductoisomerase, chloroplastic)

MapMan bin: Amino acid metabolism > biosynthesis > aspartate family > aspartate-derived amino acids > isoleucine > ketol-acid reductoisomerase
Identifier: 4.1.2.2.8.4
Parent bin: Amino acid metabolism > biosynthesis > aspartate family > aspartate-derived amino acids > isoleucine
